A KEGG organism pathway
Organism: Aerococcus viridans (Prokaryotes > Bacteria > Bacilli > Aerococcus)
Projected from a reference pathway through KEGG orthologs, so not all of it need apply to this organism.

Reaction sequence 1 (genes listed for only part of it)
1. Malonyl-[acyl-carrier protein] => Malonyl-[acp] methyl ester. Reaction R09543. No gene is listed for this step.
2. Malonyl-[acp] methyl ester => 3-Ketoglutaryl-[acp] methyl ester. Malonyl-[acp] methyl ester + Malonyl-[acyl-carrier protein] <=> 3-Ketoglutaryl-[acp] methyl ester + CO2 + Acyl-carrier protein (R10115, EC 2.3.1.179). Catalysed by 3-oxoacyl-[acyl-carrier-protein] synthase II: AWM76_05025.
3. 3-Ketoglutaryl-[acp] methyl ester => 3-Hydroxyglutaryl-[acp] methyl ester. 3-Ketoglutaryl-[acp] methyl ester + NADPH + H+ <=> 3-Hydroxyglutaryl-[acp] methyl ester + NADP+ (R10116, EC 1.1.1.100). Catalysed by 3-oxoacyl-[acyl-carrier protein] reductase: AWM76_05020, AWM76_02575, AWM76_05175, AWM76_10045.
4. 3-Hydroxyglutaryl-[acp] methyl ester => Enoylglutaryl-[acp] methyl ester. 3-Hydroxyglutaryl-[acp] methyl ester <=> Enoylglutaryl-[acp] methyl ester + H2O (R10117, EC 4.2.1.59). Catalysed by 3-hydroxyacyl-[acyl-carrier-protein] dehydratase: AWM76_05035.
5. Enoylglutaryl-[acp] methyl ester => Glutaryl-[acp] methyl ester. Reaction R10118. No gene is listed for this step.
6. Glutaryl-[acp] methyl ester => 3-Ketopimeloyl-[acp] methyl ester. Glutaryl-[acp] methyl ester + Malonyl-[acyl-carrier protein] <=> 3-Ketopimeloyl-[acp] methyl ester + CO2 + Acyl-carrier protein (R10119, EC 2.3.1.179). Catalysed by 3-oxoacyl-[acyl-carrier-protein] synthase II: AWM76_05025.
7. 3-Ketopimeloyl-[acp] methyl ester => 3-Hydroxypimeloyl-[acp] methyl ester. 3-Ketopimeloyl-[acp] methyl ester + NADPH + H+ <=> 3-Hydroxypimeloyl-[acp] methyl ester + NADP+ (R10120, EC 1.1.1.100). Catalysed by 3-oxoacyl-[acyl-carrier protein] reductase: AWM76_05020, AWM76_02575, AWM76_05175, AWM76_10045.
8. 3-Hydroxypimeloyl-[acp] methyl ester => Enoylpimeloyl-[acp] methyl ester. 3-Hydroxypimeloyl-[acp] methyl ester <=> Enoylpimeloyl-[acp] methyl ester + H2O (R10121, EC 4.2.1.59). Catalysed by 3-hydroxyacyl-[acyl-carrier-protein] dehydratase: AWM76_05035.
9. Enoylpimeloyl-[acp] methyl ester => Pimeloyl-[acyl-carrier protein] methyl ester. Reaction R10122. No gene is listed for this step.
10. Pimeloyl-[acyl-carrier protein] methyl ester => Pimeloyl-[acyl-carrier protein]. Reaction R09725. No gene is listed for this step.

Further reactions
* Biotin => Biotinyl-5'-AMP. ATP + Biotin <=> Diphosphate + Biotinyl-5'-AMP (R01074, EC 6.3.4.15). Catalysed by BirA family transcriptional regulator, biotin operon repressor / biotin---[acetyl-CoA-carboxylase] ligase: AWM76_01295.
* Biotinyl-5'-AMP => Holo-[carboxylase]. Biotinyl-5'-AMP + Apo-[carboxylase] <=> AMP + Holo-[carboxylase] (R05145, EC 6.3.4.15). Catalysed by BirA family transcriptional regulator, biotin operon repressor / biotin---[acetyl-CoA-carboxylase] ligase: AWM76_01295.

The pathway described above: Biotin metabolism - Aerococcus viridans
KEGG pathway avs00780
Class: Metabolism > Metabolism of cofactors and vitamins

Biotin (vitamin H or vitamin B7) is the essential cofactor of biotin-dependent carboxylases, such as pyruvate carboxylase and acetyl-CoA carboxylase. Mammals cannot synthesize biotin, while in bacteria, fungi, and plants it is synthesized from pimelate thioester through different pathways. In E. coli and many organisms, pimelate thioester is derived from malonyl-ACP. The pathway starts with the methylation to malonyl-ACP methyl ester, followed by the fatty acid chain elongation cycle to form pimeloyl-ACP methyl ester, which is then demethylated to form pimeloyl-ACP. Pimeloyl-ACP is converted to biotin through the final four steps in the biotin bicyclic ring assembly, which are conserved among biotin-producing organisms. In B. subtilis, biotin is derived from pimeloyl-ACP formed by oxidative cleavage of long-chain acyl-ACPs. Some bacteria synthesize biotin from pimeloyl-CoA derived from pimelate. Biotin is covalently attached to biotin-dependent carboxylase by biotin protein ligase, also known as holocarboxylase synthase in mammals, to form an active holocarboxylase. After degradation of the biotinylated carboxylase into biocytin, it is further degraded by biotinidase to release free biotin, which is recycled in holocarboxylase synthesis. Biotin is catabolized by beta-oxidation of the valeric acid side chain or oxidation of sulfur in the heterocyclic ring.
